# Sulfur metabolism - Orbus sturtevantii
KEGG pathway osv00920
Organism: Orbus sturtevantii (Prokaryotes > Bacteria > other Gammaproteobacteria > Orbus)
Derived from the reference map by orthology, which does not show that the pathway is active here.
Only part of this genome's gene assignments is listed here.
Class: Metabolism > Energy metabolism

Sulfur is an essential element for life and the metabolism of organic sulfur compounds plays an important role in the global sulfur cycle. Sulfur occurs in various oxidation states ranging from +6 in sulfate to -2 in sulfide (H2S). Sulfate reduction can occur in both an energy consuming assimilatory pathway and an energy producing dissimilatory pathway. The assimilatory pathway, which is found in a wide range of organisms, produces reduced sulfur compounds for the biosynthesis of S-containing amino acids and does not lead to direct excretion of sulfide. In the dissimilatory pathway, which is restricted to obligatory anaerobic bacterial and archaeal lineages, sulfate (or sulfur) is the terminal electron acceptor of the respiratory chain producing large quantities of inorganic sulfide. Both pathways start from the activation of sulfate by reaction with ATP to form adenylyl sulfate (APS). In the assimilatory pathway APS is converted to 3'-phosphoadenylyl sulfate (PAPS) and then reduced to sulfite, and sulfite is further reduced to sulfide by the assimilatory sulfite reductase. In the dissimilatory pathway APS is directly reduced to sulfite, and sulfite is further reduced to sulfide by the dissimilatory sulfite reductase. The capacity for oxidation of sulfur is quite widespread among bacteria and archaea, comprising phototrophs and chemolithoautotrophs. The SOX (sulfur-oxidation) system is a well-known sulfur oxidation pathway and is found in both photosynthetic and non-photosynthetic sulfur-oxidizing bacteria. Green sulfur bacteria and purple sulfur bacteria carry out anoxygenic photosynthesis with reduced sulfur compounds such as sulfide and elemental sulfur, as well as thiosulfate (in some species with the SOX system), as the electron donor for photoautotrophic growth. In some chemolithoautotrophic sulfur oxidizers (such as Thiobacillus denitrificans), it has been suggested that dissimilatory sulfur reduction enzymes operate in the reverse direction, forming a sulfur oxidation pathway from sulfite to APS and then to sulfate.

## Cysteine biosynthesis, serine => cysteine (module M00021, complete in this genome)
(1) L-Serine => O-Acetyl-L-serine. L-Serine + Acetyl-CoA <=> O-Acetyl-L-serine + CoA (R00586, EC 2.3.1.30). Catalysed by serine O-acetyltransferase: cysE (RHO12_09125).
(2) O-Acetyl-L-serine + Hydrogen sulfide => L-Cysteine. O-Acetyl-L-serine + Hydrogen sulfide <=> L-Cysteine + Acetate (R00897, EC 2.5.1.47). Catalysed by cysteine synthase: cysK (RHO12_01275).

## Further reactions
- Sulfate <=> Adenylyl sulfate. ATP + Sulfate <=> Diphosphate + Adenylyl sulfate (R00529, EC 2.7.7.4). Catalysed by sulfate adenylyltransferase: sat (RHO12_04395).
- Sulfite <=> Hydrogen sulfide. Hydrogen sulfide + 3 NADP+ + 3 H2O <=> Sulfite + 3 NADPH + 3 H+ (R00858, EC 1.8.1.2). Catalysed by sulfite reductase (NADPH) flavoprotein alpha-component: RHO12_04405; sulfite reductase (NADPH) hemoprotein beta-component: cysI (RHO12_04410).
- O-Succinyl-L-homoserine + Hydrogen sulfide => Succinate + L-Homocysteine. O-Succinyl-L-homoserine + Hydrogen sulfide <=> L-Homocysteine + Succinate (R01288, EC 2.5.1.48). Catalysed by cystathionine gamma-synthase: metB (RHO12_07100).
- Dimethyl sulfoxide => Dimethyl sulfide. Dimethyl sulfide + Menaquinone + H2O <=> Dimethyl sulfoxide + Menaquinol (R09501, EC 1.8.5.3). Catalysed by anaerobic dimethyl sulfoxide reductase subunit B: RHO12_02540.
- L-Homoserine => O-Succinyl-L-homoserine. Succinyl-CoA + L-Homoserine <=> CoA + O-Succinyl-L-homoserine (R01777, EC 2.3.1.46). Catalysed by homoserine O-succinyltransferase/O-acetyltransferase: metA (RHO12_08125).

## Other genes on the map
- cysT (RHO12_04430): sulfate/thiosulfate transport system permease protein [K02046]

## Modules complete in this genome
- Cysteine biosynthesis, serine => cysteine (M00021)
